Organism: Ananas comosus
Source: MapMan bin assignment (PLAZA 5.0)

Subgroup 1 (1):
Aco012968

E1 (1):
Aco012489

E2 (15):
Aco006547, Aco006670, Aco006745, Aco008282, Aco013710, Aco014360, LOC109704695, LOC109708992, LOC109713072, LOC109714592, LOC109715223, LOC109720534, LOC109721468, LOC109722544, LOC109727268

E3 activities (202):
Aco006294, Aco002924, Aco009607, LOC109710783, LOC109709536, Aco005012, LOC109710879, Aco000797, Aco002901, Aco000380, LOC109721999, Aco000984, Aco014662, Aco030156, LOC109705268, Aco011395, LOC109719481, LOC109714581, Aco004868, Aco007321, LOC109718322, LOC109716552, LOC109720165, Aco003962, Aco023643,
LOC109723188, Aco007436, Aco021250, Aco014197, LOC109706609, LOC109718612, LOC109726829, LOC109715778, LOC109724859, LOC109715788, Aco011329, Aco000579, Aco005010, Aco010327, LOC109717826, Aco013323, Aco009550, Aco029808, Aco024481, Aco004343, Aco030014, LOC109726620, Aco017925, LOC109710854, LOC109711738,
Aco007264, Aco014192, LOC109728241, Aco027894, LOC109721746, Aco029408, Aco006897, Aco021307, LOC109704453, Aco016827, LOC109705229, Aco009378, Aco014082, LOC109708132, LOC109713732, LOC109718196, Aco001947, LOC109718871, Aco015628, LOC109712240, Aco025706, LOC109717122, Aco010859, Aco024513, LOC109723471,
LOC109712788, Aco009202, LOC109714517, Aco004779, LOC109707894, LOC109724735, Aco011850, LOC109723553, LOC109707639, Aco002755, Aco014741, LOC109728960, Aco002896, LOC109706211, Aco007345, Aco001554, Aco026996, LOC109709350, Aco025004, Aco022505, LOC109709987, Aco000945, LOC109711891, Aco009731, LOC109719844,
Aco013179, Aco005279, Aco012832, Aco024240, Aco028716, LOC109712088, LOC109725218, Aco001434, Aco002358, LOC109707679, LOC109714261, LOC109710838, Aco004060, LOC109726856, LOC109706442, Aco007642, LOC109718412, Aco015486, LOC109719950, Aco026682, Aco011420, Aco015293, Aco012652, LOC109711735, LOC109724980,
Aco015279, Aco011040, LOC109714488, LOC109725911, LOC109724090, Aco021934, LOC109706899, LOC109728922, Aco007777, LOC109728675, LOC109707644, Aco015572, LOC109715749, LOC109707671, Aco010364, LOC109712707, LOC109726126, LOC109717962, Aco023037, Aco013876, Aco010837, LOC109726967, LOC109714438, Aco004056, LOC109727528,
Aco012158, LOC109711920, Aco003361, Aco030903, LOC109723224, Aco024145, LOC109710900, Aco025969, LOC109708227, LOC109721494, LOC109719489, Aco014655, Aco022856, LOC109708937, Aco000124, LOC109703488, Aco021671, Aco013813, LOC109708500, LOC109703485, Aco004329, LOC109705316, Aco002493, Aco013480, LOC109724706,
LOC109728745, Aco018910, LOC109728920, Aco020740, Aco015048, Aco010943, Aco005665, LOC109723950, LOC109725585, Aco012391, LOC109723763, LOC109710563, LOC109718726, LOC109718920, LOC109720699, LOC109711438, LOC109728271, LOC109726416, LOC109719757, LOC109728395, LOC109710412, LOC109714200, LOC109707677, Aco009001, Aco015840,
Aco004146, LOC109728949

Polyubiquitination (14):
Aco006694 Aco007436 Aco008839 Aco014200 Aco016549 Aco018418 LOC109710900 LOC109717962 LOC109718612 LOC109720903 LOC109723224 LOC109723981 LOC109724980 LOC109725911

Receptor regulatory (4):
Aco004959 Aco008581 Aco011559 Aco016853

MapMan bin: Protein homeostasis > ubiquitin-proteasome system > ubiquitin-fold protein conjugation > ubiquitin conjugation (ubiquitylation)
Identifier: 19.2.2.1
Parent bin: Protein homeostasis > ubiquitin-proteasome system > ubiquitin-fold protein conjugation
Child terms with annotated genes: Protein homeostasis > ubiquitin-proteasome system > ubiquitin-fold protein conjugation > ubiquitin conjugation (ubiquitylation) > ubiquitin-fold protein (UBQ) (1); Protein homeostasis > ubiquitin-proteasome system > ubiquitin-fold protein conjugation > ubiquitin conjugation (ubiquitylation) > ubiquitin-activating E1 protein (UBA) (1); Protein homeostasis > ubiquitin-proteasome system > ubiquitin-fold protein conjugation > ubiquitin conjugation (ubiquitylation) > ubiquitin-conjugating E2 protein (UBC) (15); Protein homeostasis > ubiquitin-proteasome system > ubiquitin-fold protein conjugation > ubiquitin conjugation (ubiquitylation) > ubiquitin-ligase E3 activities (202); Protein homeostasis > ubiquitin-proteasome system > ubiquitin-fold protein conjugation > ubiquitin conjugation (ubiquitylation) > polyubiquitination (14); Protein homeostasis > ubiquitin-proteasome system > ubiquitin-fold protein conjugation > ubiquitin conjugation (ubiquitylation) > ubiquitin receptor regulatory protein (DA1) (4)
